# Protein biosynthesis > ribosome biogenesis > large ribosomal subunit (LSU) > LSU proteome > component RPL34

Organism: Beta vulgaris
Source: MapMan bin assignment (PLAZA 5.0)

Genes assigned to this bin (3):
- EL10Ac2g02977
- EL10Ac5g11006
- EL10Ac6g13203

Identifier: 17.1.2.1.34
Parent bin: Protein biosynthesis > ribosome biogenesis > large ribosomal subunit (LSU) > LSU proteome
